Organism: Wenxinia saemankumensis. Proteins placed by automatic annotation (unreviewed entries).

Sub-pathway: glutathione from L-cysteine and L-glutamate
Step 2 of 2: glutathione synthase (EC 6.3.2.3). Genes: gshB (SAMN05444417_2327, A0A1M6FI16)
  gamma-L-glutamyl-L-cysteine + glycine + ATP = glutathione + ADP + phosphate + H(+) [RHEA:13557]

Pathway: glutathione biosynthesis (sulfur metabolism) in Wenxinia saemankumensis.
